AGORA2 Lactobacillus fermentum 28 3 CHN, a genome-scale metabolic model of Lactobacillus fermentum 28 3 CHN: subsystems with one or two reactions
Reactions are grouped by the subsystem they have in other AGORA2 strains.

1. 4-oxalocrotonate tautomerase, EC 5.3.2.6
   2-Hydroxymuconate ⇌ 4-Oxalocrotonate  (cytoplasm)
   Genes: HMPREF0513_RS05140 or WP_004563181.1
2. 4-carboxymuconolactone decarboxylase, EC 4.1.1.44
   2-Carboxy-2,5-dihydro-5-oxofuran-2-acetate + H+ → 5-Oxo-4,5-dihydrofuran-2-acetate + CO2  (cytoplasm)
   Genes: WP_004563196.1 or HMPREF0513_RS05235 or HMPREF0513_RS09455
Subsystem: Benzoate degradation

1. 2-Isopentenyl-diphosphate:ATP delta2-isopentenyltransferase
   ATP + Dimethylallyl diphosphate + H+ ⇌ Isopentenyladenosine-5-triphosphate + Diphosphate  (cytoplasm)
   Genes: HMPREF0513_RS07585 or WP_003686172.1
2. 2-Isopentenyl-diphosphate:ADP delta2-isopentenyltransferase
   ADP + Dimethylallyl diphosphate + H+ ⇌ Isopnetenyladenosine-5-diphosphate + Diphosphate  (cytoplasm)
   Genes: HMPREF0513_RS07585 or WP_003686172.1
Subsystem: Zeatin biosynthesis

1. 2-Methylbenzyl alcohol: NAD+ Oxidoreductase
   2-Methylbenzyl alcohol + NAD+ ⇌ 2-Methylbenzaldehyde + H+ + NADH  (cytoplasm)
   Genes: WP_035423556.1
Subsystem: Xylene degradation

1. 4-Nitrophenyl phosphate phosphohydrolase, EC 3.1.3.1, 3.1.3.2, 3.1.3.41
   4-nitrophenyl phosphate(2-) + H2O → H+ + phosphate + 4-Hydroxynitrobenzene, p-Nitrophenol  (cytoplasm)
   Genes: WP_003685400.1 or WP_003686049.1
2. Acylamide aminohydrolase, EC 3.5.1.4
   Benzamide + H2O → benzoate + Ammonium  (cytoplasm)
   Genes: HMPREF0513_RS05940
Subsystem: Aminobenzoate degradation

1. biuret amidohydrolase
   Biuret + H2O ⇌ Allophanate + Ammonium  (cytoplasm)
   Genes: WP_003686224.1 or HMPREF0513_RS07800 or HMPREF0513_RS08425 or WP_003686366.1
2. Biuret amidohydrolase
   Biuret + H2O + H+ ⇌ CO2 + Ammonium + Urea  (cytoplasm)
   Genes: WP_003686224.1 or HMPREF0513_RS07800 or WP_003686366.1 or HMPREF0513_RS08425
Subsystem: Atrazine degradation

1. 3alpha,7alpha,24-trihydroxy-5beta-cholestanoyl-CoA oxidoreductase (NAD)
   25(S)-trihydroxycoprostanoyl-CoA + NAD+ ⇌ 3a,7a-Dihydroxy-5b-24-oxocholestanoyl-CoA + H+ + NADH  (cytoplasm)
   Genes: HMPREF0513_RS00095
Subsystem: Steroid metabolism

1. 2,3-Dimethylmalate pyruvate-lyase
   2,3-Dimethylmalate ⇌ Propionate + Pyruvate  (cytoplasm)
   Genes: menB [WP_003683002.1]
Subsystem: Nicotine degradation

1. B-galactosidase (Lactulose)
   H2O + Lactulose → D-Fructose + D-Galactose  (cytoplasm)
   Genes: 575599.3.1273_14.peg or 575599.3.1274_13.peg
Subsystem: Heparan sulfate degradation

1. glutamyl-tRNA reductase, EC 1.2.1.70
   L-Glutamyl-tRNA(Glu) + H+ + NADPH → L-Glutamate 1-semialdehyde + NADP+ + tRNA (Glu)  (cytoplasm)
2. Glutamyl-tRNA synthetase, EC 6.1.1.17
   ATP + L-glutamate + tRNA (Glu) → AMP + L-Glutamyl-tRNA(Glu) + Diphosphate  (cytoplasm)
   Genes: HMPREF0513_RS06345
Subsystem: tRNA Charging

1. geranial:NAD+ oxidoreductase
   H2O + NAD+ + trans-Citral ⇌ Geranic acid + 2 H+ + NADH  (cytoplasm)
   Genes: FA028_RS06850 [WP_003683228.1] or HMPREF0513_RS00810
2. 3-hydroxy-5-methylhex-4-enoyl-CoA:NAD+ oxidoreductase
   3-Hydroxy-5-methylhex-4-enoyl-CoA + NAD+ ⇌ 5-Methyl-3-oxo-4-hexenoyl-CoA + H+ + NADH  (cytoplasm)
   Genes: HMPREF0513_RS00095
Subsystem: Geraniol degradation

1. GTP Cyclohydrolase I, EC 3.5.4.16
   GTP + H2O → 7,8-dihydroneopterin 3-triphosphate(4-) + Formate + H+  (cytoplasm)
   Genes: 575599.3.1481_1.peg
Subsystem: Tetrahydrobiopterin metabolism

1. Beta-Galactosidase, EC 3.2.1.23
   gibberellin A1(1-) + H2O → GA2 + D-Galactose  (cytoplasm)
   Genes: WP_004563344.1 or WP_004563343.1
Subsystem: Glycosphingolipid metabolism

1. Propanoyl Coenzyme A C-Acyltransferase cytosolic
   3a,7a-Dihydroxy-5b-24-oxocholestanoyl-CoA + CoA → chenodeoxycholoyl coenzyme a + Propanoyl-CoA  (cytoplasm)
   Genes: HMPREF0513_RS00500 or HMPREF0513_RS06375 or WP_003684879.1
2. Alcohol Dehydrogenase Bile Acid Biosynthesis
   NAD+ + 5beta-cholestane-3alpha,7alpha,26-triol ⇌ H+ + NADH + 3alpha,7alpha-dihydroxy-5beta-cholestan-26-al  (cytoplasm)
   Genes: WP_003686111.1 or WP_003684784.1 or HMPREF0513_RS03550 or FA028_RS01770 [WP_003685594.1] or HMPREF0513_RS08805 or HMPREF0513_RS03830 or WP_031274846.1 or HMPREF0513_RS06260
Subsystem: Bile acid synthesis

1. isochorismatase, EC 3.3.2.1
   H2O + Isochorismate → 2,3-Dihydro-2,3-dihydroxybenzoate + Pyruvate  (cytoplasm)
   Genes: WP_004563057.1
Subsystem: Biosynthesis of siderophore group nonribosomal peptides

1. 3-deoxy-manno-octulosonate cytidylyltransferase, EC 2.7.7.38
   CTP + 3-Deoxy-D-manno-2-octulosonate → CMP-3-deoxy-D-manno-octulosonate + Diphosphate  (cytoplasm)
   Genes: HMPREF0513_RS01605 or FA028_RS07615 [WP_003681950.1]
Subsystem: Lipopolysaccharide biosynthesis

1. [Protein]-L-serine epimerase
   Protein serine ⇌ [Protein]-D-serine  (cytoplasm)
   Genes: WP_003686045.1 or HMPREF0513_RS07240
2. ATP:protein-L-histidine N(pi)-phosphotransferase
   ATP + Protein histidine → ADP + H+ + Protein N-pros-phosphohistidine  (cytoplasm)
   Genes: HMPREF0513_RS07345 or WP_003686075.1
Subsystem: Histone phosphorylation

1. cis-2-Methyl-5-isopropylhexa-2,5-dienal dehydrogenase
   cis-2-Methyl-5-isopropylhexa-2,5-dienal + H2O + NAD+ ⇌ cis-2-Methyl-5-isopropylhexa-2,5-dienoic acid + 2 H+ + NADH  (cytoplasm)
   Genes: FA028_RS06850 [WP_003683228.1] or HMPREF0513_RS00810
2. trans-2-Methyl-5-isopropylhexa-2,5-dienal dehydrogenase
   H2O + NAD+ + trans-2-Methyl-5-isopropylhexa-2,5-dienal ⇌ 2 H+ + NADH + trans-2-Methyl-5-isopropylhexa-2,5-dienoic acid  (cytoplasm)
   Genes: HMPREF0513_RS00810 or FA028_RS06850 [WP_003683228.1]
Subsystem: Limonene and pinene degradation

1. methyloxaloacetate carboxy-lyase (2-oxobutanoate-forming)
   2-Oxobutanoate + CO2 ⇌ H+ + Methyloxaloacetate  (cytoplasm)
   Genes: WP_004563229.1 or HMPREF0513_RS05445
Subsystem: C5-branched dibasic acid metabolism

1. N-Methyl-2-oxoglutaramate methylamidohydrolase
   H2O + N-Methyl-2-oxoglutaramate ⇌ 2-Oxoglutarate + methylammonium  (cytoplasm)
   Genes: WP_004563214.1
Subsystem: Primary amine metabolism

1. Spore photoproduct lyase (EC 4.1.99.-)
   2-Methylnaphthalene + Fumarate → Naphthyl-2-methyl-succinic acid  (cytoplasm)
   Genes: WP_004562986.1
Subsystem: Naphthalene degradation

1. (Z)-phenylacetaldehyde-oxime hydro-lyase
   (Z)-Phenylacetaldehyde oxime ⇌ Benzyl cyanide + H2O  (cytoplasm)
   Genes: HMPREF0513_RS09015 or WP_003686475.1
Subsystem: Cyanoamino acid metabolism

1. Inorganic Diphosphatase, EC 3.6.1.1
   H2O + Diphosphate → H+ + 2 phosphate  (cytoplasm)
   Genes: WP_003684908.1 or HMPREF0513_RS00580
Subsystem: Oxidative phosphorylation

1. RE1944, EC 2.3.1.65
   ATP + Lipoate ⇌ lipoyl-AMP(1-) + Diphosphate  (cytoplasm)
   Genes: HMPREF0513_RS00950 or HMPREF0513_RS02155 or HMPREF0513_RS05210
Subsystem: Lipoate metabolism

1. Sedoheptulose 1,7-bisphosphate 1-phosphohydrolase
   H2O + Sedoheptulose 1,7-bisphosphate → phosphate + Sedoheptulose 7-phosphate  (cytoplasm)
   Genes: HMPREF0513_RS01410 or WP_003685146.1
Subsystem: Carbon fixation in photosynthetic organisms

1. S-Adenosyl-L-methionine:unsaturated-phospholipid methyltransferase
   S-Adenosyl-L-methionine + Phospholipid olefinic fatty acid ⇌ S-Adenosyl-L-homocysteine + H+ + Phospholipid methylene fatty acid  (cytoplasm)
   Genes: HMPREF0513_RS04910
Subsystem: Isoquinoline alkaloid biosynthesis

1. L-arginine:taurine amidinotransferase
   L-arginine + Taurine ⇌ Ornithine + Taurocyamine  (cytoplasm)
   Genes: WP_003685439.1 or HMPREF0513_RS02215
Subsystem: Taurine and hypotaurine metabolism

1. hydrogen peroxide reductase (thioredoxin), EC 1.11.1.7
   Hydrogen peroxide + Reduced thioredoxin → 2 H2O + Oxidized thioredoxin  (cytoplasm)
   Genes: HMPREF0513_RS03360 or HMPREF0513_RS07225 or HMPREF0513_RS02055
Subsystem: ROS detoxification

1. ATP:Pantothenate 4-Phosphotransferase, EC 2.7.1.33
   N-[(R)-pantothenoyl]-L-cysteinate + ATP ⇌ N-((R)-4-Phosphopantothenoyl)-L-cysteine + ADP + H+  (cytoplasm)
   Genes: HMPREF0513_RS01820
Subsystem: CoA catabolism

1. Transport of 2-Succinyl-6-hydroxy-2,4-cyclohexadiene-1-carboxylate, hypothetical reaction
   2-Succinyl-6-hydroxy-2,4-cyclohexadiene-1-carboxylate [extracellular] ⇌ 2-Succinyl-6-hydroxy-2,4-cyclohexadiene-1-carboxylate [cytoplasm]
Subsystem: Transport